L-threonine biosynthesis in Ogataea arabinofermentans

Class: Amino-acid biosynthesis. Proteins placed by automatic annotation (unreviewed entries).

Sub-pathway: L-threonine from L-aspartate
Step 2 of 5: aspartate-semialdehyde dehydrogenase (EC 1.2.1.11). Genes: CANARDRAFT_173699 (A0A1E4T7R8)
  L-aspartate 4-semialdehyde + phosphate + NADP(+) = 4-phospho-L-aspartate + NADPH + H(+) [RHEA:24284]
Step 3 of 5: homoserine dehydrogenase (EC 1.1.1.3). Genes: CANARDRAFT_198637 (A0A1E4T1K1)
  L-homoserine + NADP(+) = L-aspartate 4-semialdehyde + NADPH + H(+) [RHEA:15761]
Step 4 of 5: homoserine kinase (EC 2.7.1.39). Genes: CANARDRAFT_6473 (A0A1E4T568)
  L-homoserine + ATP = O-phospho-L-homoserine + ADP + H(+) [RHEA:13985]

Not placed at a step:
Other members. Genes: CANARDRAFT_194635 (A0A1E4T5T9)
